CDP-diacylglycerol biosynthesis in Mumia zhuanghuii

Class: Phospholipid metabolism. Proteins placed by automatic annotation (unreviewed entries).

Sub-pathway: CDP-diacylglycerol from sn-glycerol 3-phosphate
Step 3 of 3: phosphatidate cytidylyltransferase (EC 2.7.7.41). Genes: FHE65_32220 (A0A5C4MAP8), FE697_016480 (A0A5Q6RR96)
  a 1,2-diacyl-sn-glycero-3-phosphate + CTP + H(+) = a CDP-1,2-diacyl-sn-glycerol + diphosphate [RHEA:16229]
